EMBL GEMs Bacillus coahuilensis m4 4: Vitamins and Cofactor Biosynthesis
Organism: Bacillus coahuilensis m4 4
3 reactions and 1 gene.
The model file names no subsystems; reactions are grouped by the subsystem or pathway that their identifiers have in BiGG, VMH, KEGG or MetaCyc, so a group may be only a fragment of its pathway.

1. Hydroxymethylpyrimidine kinase (UTP)
   4-Amino-5-hydroxymethyl-2-methylpyrimidine + UTP → 4-Amino-2-methyl-5-phosphomethylpyrimidine + H+ + UDP  (cytosol)

2. 5,10-methylenetetrahydrofolate reductase (FADH2), EC 1.7.99.5
   Flavin adenine dinucleotide reduced + H+ + 5,10-Methylenetetrahydrofolate → 5-Methyltetrahydrofolate + Flavin adenine dinucleotide oxidized  (cytosol)

3. Phosphopantothenate-cysteine ligase, EC 6.3.2.5
   D-4'-Phosphopantothenate + CTP + L-Cysteine → N-((R)-4-Phosphopantothenoyl)-L-cysteine + CDP + H+ + Phosphate  (cytosol)
   Genes: WP_010172359.1